KDO(2)-lipid A biosynthesis in Limimaricola cinnabarinus

Class: Glycolipid biosynthesis. Proteins placed by automatic annotation (unreviewed entries).

Other members. Genes: acpP (CJ301_16910, A0A2G1MC66)
